AMP biosynthesis via de novo pathway in Guillardia theta CCMP2712

Class: Purine metabolism. Proteins placed by automatic annotation (unreviewed entries).

Sub-pathway: AMP from IMP
Step 1 of 2: adenylosuccinate synthase (EC 6.3.4.4). Genes: GUITHDRAFT_165218 (L1IRL0)
  IMP + L-aspartate + GTP = N(6)-(1,2-dicarboxyethyl)-AMP + GDP + phosphate + 2 H(+) [RHEA:15753]
